Organism: Noviherbaspirillum autotrophicum. Proteins placed by automatic annotation (unreviewed entries).

Sub-pathway: GDP-L-fucose from GDP-alpha-D-mannose
Step 2 of 2: GDP-L-fucose synthase (EC 1.1.1.271). Genes: fcl (TSA66_20655, A0A0C1Y6W4), fcl (TSA66_00165, A0A0C2BV64)
  GDP-beta-L-fucose + NADP(+) = GDP-4-dehydro-alpha-D-rhamnose + NADPH + H(+) [RHEA:18885]

Pathway: GDP-L-fucose biosynthesis via de novo pathway (nucleotide-sugar biosynthesis) in Noviherbaspirillum autotrophicum.
